Organism: Neorickettsia risticii str. Illinois. Proteins placed by automatic annotation (unreviewed entries).

Sub-pathway: glutaryl-CoA from L-lysine
Step 6 of 6: dihydrolipoyllysine-residue succinyltransferase (EC 2.3.1.61). Genes: sucB (NRI_0525, C6V539)
  N(6)-[(R)-dihydrolipoyl]-L-lysyl-[protein] + succinyl-CoA = N(6)-[(R)-S(8)-succinyldihydrolipoyl]-L-lysyl-[protein] + CoA [RHEA:15213]

Pathway: L-lysine degradation via saccharopine pathway (amino-acid degradation) in Neorickettsia risticii str. Illinois.
